Phosphate and sulfur in Mycobacterium tusciae DSM 44153
Subsystem of EMBL GEMs Mycobacterium tusciae DSM 44153, a genome-scale metabolic model of Mycobacterium tusciae DSM 44153. It holds 8 reactions and 2 genes.
The model file names no subsystems; reactions are grouped by the subsystem or pathway that their identifiers have in BiGG, VMH, KEGG or MetaCyc, so a group may be only a fragment of its pathway.

1. FMN dependent monooxygenase  ethanesulfonate (FDMO1)
   O2 + Ethanesulfonate + Flavin mononucleotide reduced -> Acetaldehyde + FMN + H+ + H2O + Sulfite  (cytosol)
   Genes: WP_023363445.1

2. Sulfite reductase  NADPH2 (SULR_1), EC 1.8.1.2
   4 H+ + 3 NADPH + Sulfite -> 3 H2O + Hydrogen sulfide + 3 NADP+  (cytosol)
   Genes: WP_083129299.1

3. FmnRD dependent monooxygenase  methanesulfonate (FDMO_1)
   Methanesulfonate + O2 + Flavin mononucleotide reduced -> Formaldehyde + FMN + H+ + H2O + Sulfite  (cytosol)
   Genes: WP_023363445.1

4. FMN dependent monooxygenase  butanesulfonate (FDMO2_1)
   O2 + Butanesulfonate + Flavin mononucleotide reduced -> Butanal + FMN + H+ + H2O + Sulfite  (cytosol)
   Genes: WP_023363445.1

5. FMN dependent monooxygenase  hexanesulfonate (FDMO3_1)
   O2 + Flavin mononucleotide reduced + Hexanesulfonate -> FMN + H+ + H2O + Sulfite + Hexanal  (cytosol)
   Genes: WP_023363445.1

6. FMN dependent monooxygenase  taurine (FDMO4_1)
   O2 + Taurine + Flavin mononucleotide reduced -> FMN + H+ + H2O + Sulfite + Aminoacetaldehyde  (cytosol)
   Genes: WP_023363445.1

7. FMN dependent monooxygenase  sulfoacetate (FDMO5_1)
   O2 + Flavin mononucleotide reduced + Sulfoacetate -> FMN + Glyoxylate + H+ + H2O + Sulfite  (cytosol)
   Genes: WP_023363445.1

8. FMN dependent monooxygenase  isethionate (FDMO6_1)
   O2 + Flavin mononucleotide reduced + Isethionate -> FMN + Glycolaldehyde + H+ + H2O + Sulfite  (cytosol)
   Genes: WP_023363445.1

Genes: WP_023363445.1, WP_083129299.1